7962 (GEMsforTrophicLevels): Purine metabolism
Organism: Cyprinus carpio
108 reactions and 254 genes.

reaction | equation | compartment | EC | gene rule | PMID
HMR_3998 | ADP + H2O -> AMP + H+ + Pi | cytosol | 3.6.1.5, 3.6.1.6 | ENSCCRG00000003409 or ENSCCRG00000007937 or ENSCCRG00000009265 or entpd8 or ENSCCRG00000015933 or ENSCCRG00000015938 or ENSCCRG00000017034 or ENSCCRG00000017761 or ENSCCRG00000018114 or entpd3 or ENSCCRG00000018762 or ENSCCRG00000022235 or ENSCCRG00000023329 or ENSCCRG00000024252 or ENSCCRG00000026640 or ENSCCRG00000026747 or ENSCCRG00000033458 or ENSCCRG00000033594 or ENSCCRG00000033820 or ENSCCRG00000038287 or ENSCCRG00000043971 or ENSCCRG00000050734 | 11278936
HMR_4000 | ATP -> cAMP + PPi | cytosol | 4.6.1.1, 4.6.1.2 | ((ENSCCRG00000018176 or ENSCCRG00000022330) and (ENSCCRG00000018269 or ENSCCRG00000022620 or ENSCCRG00000028759)) or ENSCCRG00000000327 or ENSCCRG00000000942 or ENSCCRG00000010816 or ENSCCRG00000010877 or ENSCCRG00000012519 or ENSCCRG00000014974 or adcy6b or ENSCCRG00000017504 or ENSCCRG00000018920 or ENSCCRG00000018988 or ENSCCRG00000023259 or ENSCCRG00000025066 or LOC109052630 or ENSCCRG00000025641 or ENSCCRG00000025792 or ENSCCRG00000026276 or ENSCCRG00000026909 or ENSCCRG00000027486 or ENSCCRG00000031088 or ENSCCRG00000033462 or ENSCCRG00000033792 or ENSCCRG00000033894 or ENSCCRG00000033949 or ENSCCRG00000035134 or gucy2cb or ENSCCRG00000036920 or ENSCCRG00000038385 or ENSCCRG00000038755 or ENSCCRG00000042231 or ENSCCRG00000046848 or ENSCCRG00000049388 or ENSCCRG00000050084 or ENSCCRG00000050097 or ENSCCRG00000050646 or ENSCCRG00000052377 | 10966920, 15659711
HMR_4014 | cAMP + H2O -> AMP + H+ | cytosol | 3.1.4.17 | ENSCCRG00000000324 or ENSCCRG00000001341 or ENSCCRG00000001498 or ENSCCRG00000003406 or ENSCCRG00000004293 or ENSCCRG00000004647 or ENSCCRG00000004956 or LOC109093852 or ENSCCRG00000009154 or ENSCCRG00000010896 or ENSCCRG00000013259 or ENSCCRG00000015113 or ENSCCRG00000015718 or ENSCCRG00000016889 or ENSCCRG00000018274 or ENSCCRG00000019066 or ENSCCRG00000020351 or ENSCCRG00000021746 or ENSCCRG00000021749 or ENSCCRG00000022216 or ENSCCRG00000022618 or LOC109067696 or ENSCCRG00000023208 or ENSCCRG00000028612 or ENSCCRG00000034721 or ENSCCRG00000034927 or LOC109065645 or ENSCCRG00000035944 or ENSCCRG00000036714 or ENSCCRG00000037370 or ENSCCRG00000038775 or ENSCCRG00000038947 or ENSCCRG00000038949 or ENSCCRG00000040073 or ENSCCRG00000041832 or ENSCCRG00000042107 or ENSCCRG00000042975 or ENSCCRG00000044200 or ENSCCRG00000045951 or ENSCCRG00000046032 or ENSCCRG00000048360 or ENSCCRG00000052483 | 10441464, 11368177, 14604994, 17324123, 3007144
HMR_4002 | 2 ADP <-> AMP + ATP | cytosol | 2.7.4.3 | ENSCCRG00000001734 or ENSCCRG00000003369 or ENSCCRG00000004914 or ENSCCRG00000005145 or ENSCCRG00000008204 or ENSCCRG00000009786 or ENSCCRG00000009953 or ENSCCRG00000011378 or ENSCCRG00000021892 or ENSCCRG00000029283 or ENSCCRG00000033741 or ak9 or ENSCCRG00000047635 or LOC109083817 or ENSCCRG00000050368 | 16798851, 1969292, 211388, 6182143, 6244157
HMR_4004 | 2 ADP <-> AMP + ATP | mitochondria | 2.7.4.3 | ENSCCRG00000001734 or ENSCCRG00000003369 or ENSCCRG00000004914 or ENSCCRG00000005145 or ENSCCRG00000008204 or ENSCCRG00000009786 or ENSCCRG00000009953 or ENSCCRG00000011378 or ENSCCRG00000021892 or ENSCCRG00000029283 or ENSCCRG00000033741 or ak9 or ENSCCRG00000047635 or LOC109083817 or ENSCCRG00000050368 | 16798851, 1969292, 211388, 6182143, 6244157
HMR_4010 | AMP + H2O -> adenosine + Pi | cytosol | 3.1.3.5 | ENSCCRG00000001845 or ENSCCRG00000002601 or ENSCCRG00000006337 or ENSCCRG00000008343 or ENSCCRG00000011418 or ENSCCRG00000012154 or ENSCCRG00000018283 or ENSCCRG00000022848 or ENSCCRG00000024398 or ENSCCRG00000027112 or ENSCCRG00000036198 or LOC109073897 | 1550832
HMR_4012 | adenosine + ATP -> ADP + AMP + H+ | cytosol | 2.7.1.20, 2.7.1.74 | ENSCCRG00000010449 or ENSCCRG00000019192 or ENSCCRG00000019364 or ENSCCRG00000025883 or adka or ENSCCRG00000042385 or ENSCCRG00000051061 | 132087, 3030413, 6315069
HMR_4481 | adenosine + H2O -> inosine + NH3 | cytosol | 3.5.4.4 | ENSCCRG00000011844 or ENSCCRG00000011895 or ENSCCRG00000015257 or LOC109078308 or ENSCCRG00000025347 or ada2b or ENSCCRG00000033247 | 15016824
HMR_4574 | inosine + Pi <-> hypoxanthine + ribose-1-phosphate | cytosol | 2.4.2.1 | ENSCCRG00000020882 or ENSCCRG00000034014 or ENSCCRG00000034035 | 2301, 37803
HMR_4418 | IMP + PPi <-> hypoxanthine + PRPP | cytosol | 2.4.2.8 | ENSCCRG00000003665 | 16861950
HMR_4519 | H2O + hypoxanthine + NAD+ -> H+ + NADH + xanthine | cytosol | 1.17.1.4 | ENSCCRG00000029439 or ENSCCRG00000045851 | 2713424, 8248161
HMR_4646 | H2O + NAD+ + xanthine -> H+ + NADH + urate | cytosol | 1.17.1.4 | ENSCCRG00000029439 or ENSCCRG00000045851 | 11246119, 12632927
HMR_6602 | H2O2 + urate <-> alloxan + 2 H+ + urea | cytosol | 1.11.1.7 | ENSCCRG00000006656 or ENSCCRG00000009523 or ENSCCRG00000012370 or ENSCCRG00000012803 or epx or ENSCCRG00000028669 or ENSCCRG00000028940 or ENSCCRG00000035072 or ENSCCRG00000048039 | 10600166
HMR_6605 | H2O + urate radical <-> hydroxide + urate | cytosol | - | - | 8325534
HMR_6606 | ascorbate + urate radical <-> monodehydroascorbate + urate | cytosol | - | - | 8325534
HMR_6607: HMR 6607 | H2O + urate radical <-> hydroxyl radical + urate | cytosol | - | - | -
HMR_6611: Urate:Oxygen Oxidoreductase | H2O + O2 + urate <-> 5-hydroxyisourate + H2O2 | cytosol | 1.7.3.3 | - | -
HMR_6610 | 5-hydroxyisourate + H2O -> allantoin + CO2 | cytosol | - | - | 8248161, 11342423
HMR_6609 | allantoin + H2O <-> allantoate + H+ | cytosol | 3.5.2.5 | - | 11342423, 8248161
HMR_6601 | allantoate + H2O -> urea + ureidoglycolate | cytosol | 3.5.3.4 | ENSCCRG00000012846 | -
RE2591C | urate -> H+ + urate radical | cytosol | 2.5.1.18 | - | 8325534
HMR_4649 | H2O + O2 + xanthine -> H2O2 + urate | cytosol | 1.17.3.2 | ENSCCRG00000029439 or ENSCCRG00000045851 | 16087479, 1643670, 16756494, 18600557, 8343533
HMR_4663 | Pi + xanthosine <-> ribose-1-phosphate + xanthine | cytosol | 2.4.2.1 | ENSCCRG00000020882 or ENSCCRG00000034014 or ENSCCRG00000034035 | 2301, 37803
HMR_4651 | guanosine + Pi <-> guanine + ribose-1-phosphate | cytosol | 2.4.2.15, 2.4.2.1 | ENSCCRG00000020882 or ENSCCRG00000034014 or ENSCCRG00000034035 | 2301, 37803
HMR_4452 | GMP + PPi <-> guanine + PRPP | cytosol | 2.4.2.8 | ENSCCRG00000003665 | 15178494, 17081813, 7402756
HMR_4518 | guanine + H2O -> NH3 + xanthine | cytosol | 3.5.4.3 | ENSCCRG00000000579 or ENSCCRG00000013480 | 10348987, 14342518, 16742482, 4821397, 4822729, 950009
HMR_4664 | PRPP + xanthine -> PPi + xanthosine-5-phosphate | cytosol | 2.4.2.22 | ENSCCRG00000003665 | -
HMR_4046 | ATP + glutamine + H2O + xanthosine-5-phosphate -> AMP + glutamate + GMP + 2 H+ + PPi | cytosol | 6.3.5.2 | ENSCCRG00000011323 or ENSCCRG00000042242 | 3436958, 6260205, 8089153
HMR_4020 | ADP + GDP <-> ATP + GMP | cytosol | 2.7.4.8 | ENSCCRG00000013449 or ENSCCRG00000020964 or ENSCCRG00000045062 or ENSCCRG00000048829 or ENSCCRG00000048860 | 8663313
HMR_4419 | GMP + H+ + NADPH -> IMP + NADP+ + NH3 | cytosol | 1.7.1.7 | ENSCCRG00000004412 or ENSCCRG00000004441 or ENSCCRG00000029875 or ENSCCRG00000029934 | 12009299, 12669231
HMR_4038 | FAICAR <-> H2O + IMP | cytosol | 3.5.4.10 | ENSCCRG00000007553 | 8567683, 9332377
HMR_4040 | H2O + IMP + NAD+ -> H+ + NADH + xanthosine-5-phosphate | cytosol | 1.1.1.205 | ENSCCRG00000008442 or ENSCCRG00000010632 or ENSCCRG00000040358 | 4371273
HMR_4453 | ATP + NH3 + xanthosine-5-phosphate -> AMP + GMP + H+ + PPi | cytosol | 6.3.4.1 | ENSCCRG00000011323 or ENSCCRG00000042242 | 6260205, 6698284, 7559506, 7706277, 8089153
HMR_4449 | GMP + H2O -> guanosine + Pi | cytosol | 3.1.3.5 | ENSCCRG00000001845 or ENSCCRG00000002601 or ENSCCRG00000006337 or ENSCCRG00000008343 or ENSCCRG00000011418 or ENSCCRG00000012154 or ENSCCRG00000018283 or ENSCCRG00000022848 or ENSCCRG00000024398 or ENSCCRG00000027112 or ENSCCRG00000036198 or LOC109073897 | 10899995
HMR_4705 | H2O + xanthosine-5-phosphate -> Pi + xanthosine | cytosol | 3.1.3.5 | ENSCCRG00000001845 or ENSCCRG00000002601 or ENSCCRG00000006337 or ENSCCRG00000008343 or ENSCCRG00000011418 or ENSCCRG00000012154 or ENSCCRG00000018283 or ENSCCRG00000022848 or ENSCCRG00000024398 or ENSCCRG00000027112 or ENSCCRG00000036198 or LOC109073897 | 11690631, 17405878, 6284244, 7999131
HMR_4042 | aspartate + GTP + IMP -> adenylosuccinate + GDP + 2 H+ + Pi | cytosol | 6.3.4.4 | ENSCCRG00000001054 or ENSCCRG00000015661 or ENSCCRG00000032068 or ENSCCRG00000036082 or ENSCCRG00000048148 | 1592113
HMR_4412 | AMP + fumarate <-> adenylosuccinate | cytosol | 4.3.2.2 | ENSCCRG00000017029 or ENSCCRG00000017037 or ENSCCRG00000032167 or ENSCCRG00000036671 or ENSCCRG00000036940 | 1872474
HMR_4417 | H2O + IMP -> inosine + Pi | cytosol | 3.1.3.5 | ENSCCRG00000001845 or ENSCCRG00000002601 or ENSCCRG00000006337 or ENSCCRG00000008343 or ENSCCRG00000011418 or ENSCCRG00000012154 or ENSCCRG00000018283 or ENSCCRG00000022848 or ENSCCRG00000024398 or ENSCCRG00000027112 or ENSCCRG00000036198 or LOC109073897 | 11690631, 7999131
INSK: Insosine Kinase | ATP + inosine -> ADP + H+ + IMP | cytosol | 2.7.1.73 | - | -
HMR_4603 | 2-deoxy-D-ribose-1-phosphate + guanine <-> deoxyguanosine + Pi | cytosol | 2.4.2.1, 2.4.2.4 | ENSCCRG00000020882 or ENSCCRG00000034014 or ENSCCRG00000034035 or ENSCCRG00000035311 | 2301, 37803
HMR_4600 | ATP + deoxyguanosine -> ADP + dGMP + H+ | cytosol | 2.7.1.113 | dguok | 15748706
HMR_4602 | dGMP + H2O -> deoxyguanosine + Pi | cytosol | 3.1.3.5 | ENSCCRG00000001845 or ENSCCRG00000002601 or ENSCCRG00000006337 or ENSCCRG00000008343 or ENSCCRG00000011418 or ENSCCRG00000012154 or ENSCCRG00000018283 or ENSCCRG00000022848 or ENSCCRG00000024398 or ENSCCRG00000027112 or ENSCCRG00000036198 or LOC109073897 | 11690631, 17405878, 6284244, 7999131
HMR_5353 | ADP + dGDP <-> ATP + dGMP | cytosol | 2.7.4.8 | ENSCCRG00000013449 or ENSCCRG00000020964 or ENSCCRG00000045062 or ENSCCRG00000048829 or ENSCCRG00000048860 | 164875, 211390, 3024975, 4307347, 5552394
HMR_4085 | AMP + PPi <-> adenine + PRPP | cytosol | 2.4.2.7 | ENSCCRG00000031899 | 6778226, 692402
HMR_4695 | 2-deoxy-D-ribose-1-phosphate + adenine <-> deoxyadenosine + Pi | cytosol | 2.4.2.1, 2.4.2.4 | ENSCCRG00000020882 or ENSCCRG00000034014 or ENSCCRG00000034035 or ENSCCRG00000035311 | 2301, 37803
HMR_4694 | deoxyadenosine + H2O -> deoxyinosine + NH3 | cytosol | 3.5.4.4 | ENSCCRG00000011844 or ENSCCRG00000011895 or ENSCCRG00000015257 or LOC109078308 or ENSCCRG00000025347 or ada2b or ENSCCRG00000033247 | 12381379, 4625871, 9388
HMR_4709 | 2-deoxy-D-ribose-1-phosphate + hypoxanthine <-> deoxyinosine + Pi | cytosol | 2.4.2.1, 2.4.2.4 | ENSCCRG00000020882 or ENSCCRG00000034014 or ENSCCRG00000034035 or ENSCCRG00000035311 | 2301, 37803
HMR_9797 | adenine + H2O -> hypoxanthine + NH3 | cytosol | - | - | -
HMR_4520 | H2O + hypoxanthine + O2 -> H2O2 + xanthine | cytosol | 1.17.3.2 | ENSCCRG00000029439 or ENSCCRG00000045851 | 11993848, 1643670, 3010873, 8343533
HMR_4406 | glutamine + H2O + PRPP -> 5-phosphoribosylamine + glutamate + PPi | cytosol | 2.4.2.14 | ENSCCRG00000015812 | 447621, 8380692
HMR_4799 | 5-phosphoribosylamine + ATP + glycine -> ADP + GAR + H+ + Pi | cytosol | 6.3.4.13 | ENSCCRG00000022697 | 8299947
ADNK3: Adenosine Kinase | adenosine + GTP -> AMP + GDP + H+ | cytosol | - | - | 16816105, 17403938
ADNK4: Adenosine Kinase | adenosine + dGTP -> AMP + dGDP + H+ | cytosol | - | - | 16816105, 17403938
HMR_4573 | dGDP + H+ + PEP -> dGTP + pyruvate | cytosol | 2.7.1.40 | ENSCCRG00000003082 or ENSCCRG00000011458 or ENSCCRG00000043424 or ENSCCRG00000047888 | 1009117, 7154942
HMR_4570 | ADP + dGTP <-> ATP + dGDP | cytosol | 2.7.4.6 | ENSCCRG00000009046 or ENSCCRG00000010629 or ENSCCRG00000011140 or ENSCCRG00000014660 or ENSCCRG00000029218 or ENSCCRG00000036276 or ENSCCRG00000036419 or ENSCCRG00000036679 or ENSCCRG00000048875 | 11768308, 2546816, 2832402
HMR_4081 | AMP + H2O -> adenosine + Pi | extracellular | 3.1.3.5 | ENSCCRG00000001845 or ENSCCRG00000002601 or ENSCCRG00000006337 or ENSCCRG00000008343 or ENSCCRG00000011418 or ENSCCRG00000012154 or ENSCCRG00000018283 or ENSCCRG00000022848 or ENSCCRG00000024398 or ENSCCRG00000027112 or ENSCCRG00000036198 or LOC109073897 | 1550832
HMR_4482 | adenosine + H2O -> inosine + NH3 | extracellular | 3.5.4.4 | ENSCCRG00000011844 or ENSCCRG00000011895 or ENSCCRG00000015257 or LOC109078308 or ENSCCRG00000025347 or ada2b or ENSCCRG00000033247 | 15016824
HMR_4082 | AMP + H2O -> adenosine + Pi | mitochondria | 3.1.3.5 | ENSCCRG00000001845 or ENSCCRG00000002601 or ENSCCRG00000006337 or ENSCCRG00000008343 or ENSCCRG00000011418 or ENSCCRG00000012154 or ENSCCRG00000018283 or ENSCCRG00000022848 or ENSCCRG00000024398 or ENSCCRG00000027112 or ENSCCRG00000036198 or LOC109073897 | 1550832
HMR_4022 | GTP -> cGMP + PPi | cytosol | 4.6.1.1, 4.6.1.2 | ((ENSCCRG00000018176 or ENSCCRG00000022330) and (ENSCCRG00000018269 or ENSCCRG00000022620 or ENSCCRG00000028759)) or ENSCCRG00000000327 or ENSCCRG00000000942 or ENSCCRG00000010816 or ENSCCRG00000010877 or ENSCCRG00000012519 or ENSCCRG00000014974 or adcy6b or ENSCCRG00000017504 or ENSCCRG00000018920 or ENSCCRG00000018988 or ENSCCRG00000023259 or ENSCCRG00000025066 or LOC109052630 or ENSCCRG00000025641 or ENSCCRG00000025792 or ENSCCRG00000026276 or ENSCCRG00000026909 or ENSCCRG00000027486 or ENSCCRG00000031088 or ENSCCRG00000033462 or ENSCCRG00000033792 or ENSCCRG00000033894 or ENSCCRG00000033949 or ENSCCRG00000035134 or gucy2cb or ENSCCRG00000036920 or ENSCCRG00000038385 or ENSCCRG00000038755 or ENSCCRG00000042231 or ENSCCRG00000046848 or ENSCCRG00000049388 or ENSCCRG00000050084 or ENSCCRG00000050097 or ENSCCRG00000050646 or ENSCCRG00000052377 | 11952099
HMR_4048 | cGMP + H2O -> GMP + H+ | cytosol | 3.1.4.17, 3.1.4.35 | ENSCCRG00000000324 or ENSCCRG00000001341 or ENSCCRG00000001498 or ENSCCRG00000003406 or ENSCCRG00000004293 or ENSCCRG00000004647 or ENSCCRG00000004956 or LOC109093852 or ENSCCRG00000009154 or ENSCCRG00000010896 or ENSCCRG00000013259 or ENSCCRG00000015113 or ENSCCRG00000015718 or ENSCCRG00000016889 or ENSCCRG00000018274 or ENSCCRG00000019066 or ENSCCRG00000020351 or ENSCCRG00000021746 or ENSCCRG00000021749 or ENSCCRG00000022216 or ENSCCRG00000022618 or LOC109067696 or ENSCCRG00000023208 or ENSCCRG00000028612 or ENSCCRG00000034721 or ENSCCRG00000034927 or LOC109065645 or ENSCCRG00000035944 or ENSCCRG00000036714 or ENSCCRG00000037370 or ENSCCRG00000038775 or ENSCCRG00000038947 or ENSCCRG00000038949 or ENSCCRG00000040073 or ENSCCRG00000041832 or ENSCCRG00000042107 or ENSCCRG00000042975 or ENSCCRG00000044200 or ENSCCRG00000045951 or ENSCCRG00000046032 or ENSCCRG00000048360 or ENSCCRG00000052483 | 14604994
HMR_4080 | AMP + H2O -> IMP + NH3 | cytosol | 3.5.4.17, 3.5.4.6 | ENSCCRG00000003573 or ENSCCRG00000006746 or ENSCCRG00000012581 or ENSCCRG00000016603 or ENSCCRG00000026998 or ENSCCRG00000027230 or LOC109094597 or ENSCCRG00000039722 or ENSCCRG00000046079 or ENSCCRG00000047768 | 12482028, 7034783
HMR_4086 | AMP + PPi <-> adenine + PRPP | extracellular | 2.4.2.7 | ENSCCRG00000031899 | 6778226, 692402
HMR_4134 | GDP + H2O -> GMP + H+ + Pi | extracellular | 3.6.1.5, 3.6.1.6, 3.6.1.42 | ENSCCRG00000003409 or ENSCCRG00000007937 or ENSCCRG00000009265 or entpd8 or ENSCCRG00000015933 or ENSCCRG00000015938 or ENSCCRG00000017034 or ENSCCRG00000017761 or ENSCCRG00000018114 or entpd3 or ENSCCRG00000018762 or ENSCCRG00000022235 or ENSCCRG00000023329 or ENSCCRG00000024252 or ENSCCRG00000026640 or ENSCCRG00000026747 or ENSCCRG00000033458 or ENSCCRG00000033594 or ENSCCRG00000033820 or ENSCCRG00000038287 or ENSCCRG00000043971 or ENSCCRG00000050734 | 8529670
HMR_4450 | GMP + H2O -> guanosine + Pi | extracellular | 3.1.3.5 | ENSCCRG00000001845 or ENSCCRG00000002601 or ENSCCRG00000006337 or ENSCCRG00000008343 or ENSCCRG00000011418 or ENSCCRG00000012154 or ENSCCRG00000018283 or ENSCCRG00000022848 or ENSCCRG00000024398 or ENSCCRG00000027112 or ENSCCRG00000036198 or LOC109073897 | 10899995
HMR_4135 | ADP + GDP <-> ATP + GMP | mitochondria | 2.7.4.8 | ENSCCRG00000013449 or ENSCCRG00000020964 or ENSCCRG00000045062 or ENSCCRG00000048829 or ENSCCRG00000048860 | 8663313
HMR_4451 | ADP + GMP + H+ -> ATP + guanosine | mitochondria | 2.7.1.73 | - | -
HMR_4168 | GTP + H2O -> GMP + H+ + PPi | cytosol | 3.6.1.19, 3.6.1.8 | ENSCCRG00000004842 or ENSCCRG00000027774 | 11278832, 4310599
HMR_4171 | GDP + H+ + PEP -> GTP + pyruvate | cytosol | 2.7.1.40 | ENSCCRG00000003082 or ENSCCRG00000011458 or ENSCCRG00000043424 or ENSCCRG00000047888 | 1009117, 7154942
HMR_4290 | H2O + ITP -> H+ + IDP + Pi | extracellular | 3.6.1.5 | entpd8 or ENSCCRG00000017034 or ENSCCRG00000018114 or entpd3 or ENSCCRG00000018762 | 15652174, 16752921, 17095758
HMR_4486 | glucose + ITP -> glucose-6-phosphate + H+ + IDP | cytosol | 2.7.1.1 | hk2 or ENSCCRG00000029908 or LOC109082155 | 16906315, 7061426, 7150652, 8717435
HMR_4291 | ADP + ITP <-> ATP + IDP | cytosol | 2.7.4.6 | ENSCCRG00000009046 or ENSCCRG00000010629 or ENSCCRG00000011140 or ENSCCRG00000014660 or ENSCCRG00000029218 or ENSCCRG00000036276 or ENSCCRG00000036419 or ENSCCRG00000036679 or ENSCCRG00000048875 | 11768308
HMR_4488 | fructose + ITP -> fructose-6-phosphate + H+ + IDP | cytosol | 2.7.1.1 | hk2 or ENSCCRG00000029908 or LOC109082155 | 16906315, 7061426, 7150652, 8717435
HMR_4492 | ITP + mannose -> H+ + IDP + mannose-6-phosphate | cytosol | 2.7.1.1 | hk2 or ENSCCRG00000029908 or LOC109082155 | 16906315, 7061426, 7150652, 8717435
HMR_4495 | glucosamine + ITP -> glucosamine-6-phosphate + H+ + IDP | cytosol | 2.7.1.1 | hk2 or ENSCCRG00000029908 or LOC109082155 | 16906315, 7061426, 7150652, 8717435
HMR_4611 | ATP + thioredoxin -> dATP + H2O + oxidized thioredoxin | cytosol | 1.17.4.1 | ((ENSCCRG00000006143 or ENSCCRG00000007289) and ENSCCRG00000049433) or ((ENSCCRG00000006143 or ENSCCRG00000007289) and (ENSCCRG00000000424 or ENSCCRG00000006754 or ENSCCRG00000028080)) | 6121703, 8074691
HMR_4487 | dATP + glucose -> dADP + glucose-6-phosphate + H+ | cytosol | 2.7.1.1 | hk2 or ENSCCRG00000029908 or LOC109082155 | 16906315, 7061426, 7150652, 8717435
HMR_4421 | dADP + H+ + PEP -> dATP + pyruvate | cytosol | 2.7.1.40 | ENSCCRG00000003082 or ENSCCRG00000011458 or ENSCCRG00000043424 or ENSCCRG00000047888 | 1009117, 7154942
HMR_4489 | dATP + fructose -> dADP + fructose-6-phosphate + H+ | cytosol | 2.7.1.1 | hk2 or ENSCCRG00000029908 or LOC109082155 | 16906315, 7061426, 7150652, 8717435
HMR_4480 | ADP + dADP <-> ATP + dAMP | cytosol | 2.7.4.11, 2.7.4.3 | ENSCCRG00000000716 or ENSCCRG00000001734 or ENSCCRG00000003369 or ENSCCRG00000004914 or ENSCCRG00000005145 or ENSCCRG00000008204 or ENSCCRG00000009786 or ENSCCRG00000009953 or ENSCCRG00000011378 or ENSCCRG00000020087 or ENSCCRG00000021892 or ENSCCRG00000027219 or ENSCCRG00000033741 or ak9 or LOC109083817 or ENSCCRG00000050368 | 11768308
HMR_4632 | dAMP + H2O -> deoxyadenosine + Pi | cytosol | 3.1.3.5 | ENSCCRG00000001845 or ENSCCRG00000002601 or ENSCCRG00000006337 or ENSCCRG00000008343 or ENSCCRG00000011418 or ENSCCRG00000012154 or ENSCCRG00000018283 or ENSCCRG00000022848 or ENSCCRG00000024398 or ENSCCRG00000027112 or ENSCCRG00000036198 or LOC109073897 | 11690631, 17405878, 6284244, 7999131
HMR_4044 | ADP + dATP <-> ATP + dADP | cytosol | 2.7.4.6 | ENSCCRG00000009046 or ENSCCRG00000010629 or ENSCCRG00000011140 or ENSCCRG00000014660 or ENSCCRG00000029218 or ENSCCRG00000036276 or ENSCCRG00000036419 or ENSCCRG00000036679 or ENSCCRG00000048875 | 11768308
HMR_4493 | dATP + mannose -> dADP + H+ + mannose-6-phosphate | cytosol | 2.7.1.1 | hk2 or ENSCCRG00000029908 or LOC109082155 | 16906315, 7061426, 7150652, 8717435
HMR_4496 | dATP + glucosamine -> dADP + glucosamine-6-phosphate + H+ | cytosol | 2.7.1.1 | hk2 or ENSCCRG00000029908 or LOC109082155 | 16906315, 7061426, 7150652, 8717435
HMR_4612 | ADP + thioredoxin -> dADP + H2O + oxidized thioredoxin | cytosol | 1.17.4.1 | ((ENSCCRG00000006143 or ENSCCRG00000007289) and ENSCCRG00000049433) or ((ENSCCRG00000006143 or ENSCCRG00000007289) and (ENSCCRG00000000424 or ENSCCRG00000006754 or ENSCCRG00000028080)) | 6121703, 8074691
HMR_4614 | GTP + thioredoxin -> dGTP + H2O + oxidized thioredoxin | cytosol | 1.17.4.1 | ((ENSCCRG00000006143 or ENSCCRG00000007289) and ENSCCRG00000049433) or ((ENSCCRG00000006143 or ENSCCRG00000007289) and (ENSCCRG00000000424 or ENSCCRG00000006754 or ENSCCRG00000028080)) | 6121703, 8074691
HMR_4615 | GDP + thioredoxin -> dGDP + H2O + oxidized thioredoxin | cytosol | 1.17.4.1 | ((ENSCCRG00000006143 or ENSCCRG00000007289) and ENSCCRG00000049433) or ((ENSCCRG00000006143 or ENSCCRG00000007289) and (ENSCCRG00000000424 or ENSCCRG00000006754 or ENSCCRG00000028080)) | 6121703, 8074691
HMR_4617 | CTP + thioredoxin -> dCTP + H2O + oxidized thioredoxin | cytosol | 1.17.4.1 | ((ENSCCRG00000006143 or ENSCCRG00000007289) and ENSCCRG00000049433) or ((ENSCCRG00000006143 or ENSCCRG00000007289) and (ENSCCRG00000000424 or ENSCCRG00000006754 or ENSCCRG00000028080)) | 6121703, 8074691
HMR_4618 | thioredoxin + UTP -> dUTP + H2O + oxidized thioredoxin | cytosol | 1.17.4.1 | ((ENSCCRG00000006143 or ENSCCRG00000007289) and ENSCCRG00000049433) or ((ENSCCRG00000006143 or ENSCCRG00000007289) and (ENSCCRG00000000424 or ENSCCRG00000006754 or ENSCCRG00000028080)) | 6121703, 8074691
HMR_4619 | CDP + thioredoxin -> dCDP + H2O + oxidized thioredoxin | cytosol | 1.17.4.1 | ((ENSCCRG00000006143 or ENSCCRG00000007289) and ENSCCRG00000049433) or ((ENSCCRG00000006143 or ENSCCRG00000007289) and (ENSCCRG00000000424 or ENSCCRG00000006754 or ENSCCRG00000028080)) | 6121703, 8074691
HMR_4621 | thioredoxin + UDP -> dUDP + H2O + oxidized thioredoxin | cytosol | 1.17.4.1 | ((ENSCCRG00000006143 or ENSCCRG00000007289) and ENSCCRG00000049433) or ((ENSCCRG00000006143 or ENSCCRG00000007289) and (ENSCCRG00000000424 or ENSCCRG00000006754 or ENSCCRG00000028080)) | 6121703, 8074691
HMR_4804 | 5-phosphoribosyl-4-carboxy-5-aminoimidazole + H+ <-> AIR + CO2 | cytosol | 4.1.1.21 | ENSCCRG00000015808 or ENSCCRG00000033757 | 4772278
HMR_4808 | ATP + glutamine + H2O + N-formyl-GAR -> 5-phosphoribosylformylglycinamidine + ADP + glutamate + H+ + Pi | cytosol | 6.3.5.3 | ENSCCRG00000006516 | 6722784
HMR_4802 | 5-phosphoribosylformylglycinamidine + ATP -> ADP + AIR + 2 H+ + Pi | cytosol | 6.3.3.1 | ENSCCRG00000022697 | 4084560
HMR_4810 | 5-phosphoribosyl-4-carboxy-5-aminoimidazole + aspartate + ATP -> ADP + H+ + Pi + SAICAR | cytosol | 6.3.2.6 | ENSCCRG00000015808 or ENSCCRG00000033757 | 17224163
HMR_4812 | AICAR + fumarate <-> SAICAR | cytosol | 4.3.2.2 | ENSCCRG00000017029 or ENSCCRG00000017037 or ENSCCRG00000032167 or ENSCCRG00000036671 or ENSCCRG00000036940 | 1872474
HMR_4814 | 10-formyl-THF + AICAR <-> FAICAR + THF | cytosol | 2.1.2.3 | ENSCCRG00000007553 | 11381136
HMR_5301 | GTP + uridine -> GDP + H+ + UMP | cytosol | 2.7.1.48 | LOC109056415 or ENSCCRG00000005099 or ENSCCRG00000010914 or ENSCCRG00000014066 or ENSCCRG00000016910 or ENSCCRG00000038846 or ENSCCRG00000039280 or ENSCCRG00000044791 or ENSCCRG00000044796 | -
HMR_6603 | H2O2 + urate <-> alloxan + 2 H+ + urea | extracellular | 1.11.1.7 | ENSCCRG00000006656 or ENSCCRG00000009523 or ENSCCRG00000012370 or ENSCCRG00000012803 or epx or ENSCCRG00000028669 or ENSCCRG00000028940 or ENSCCRG00000035072 or ENSCCRG00000048039 | 10600166
HMR_7144 | ADP-ribose + H2O -> AMP + 2 H+ + ribose-5-phosphate | cytosol | 3.6.1.13, 3.6.1.53 | ENSCCRG00000005908 or adprm or nudt5 or ENSCCRG00000030364 or ENSCCRG00000036717 or ENSCCRG00000045075 or ENSCCRG00000045165 | -
HMR_8755 | H2O + hypoxanthine + O2 -> H2O2 + xanthine | peroxisome | 1.17.3.2 | ENSCCRG00000029439 or ENSCCRG00000045851 | -
HMR_4648 | H2O + NAD+ + xanthine -> H+ + NADH + urate | peroxisome | 1.17.1.4 | ENSCCRG00000029439 or ENSCCRG00000045851 | 11246119, 12632927
HMR_4650 | H2O + O2 + xanthine -> H2O2 + urate | peroxisome | 1.17.3.2 | ENSCCRG00000029439 or ENSCCRG00000045851 | 16087479, 1643670, 16756494, 18600557, 8343533
HMR_4016 | ADP + GTP <-> ATP + GDP | cytosol | 2.7.4.6 | ENSCCRG00000009046 or ENSCCRG00000010629 or ENSCCRG00000011140 or ENSCCRG00000014660 or ENSCCRG00000029218 or ENSCCRG00000036276 or ENSCCRG00000036419 or ENSCCRG00000036679 or ENSCCRG00000048875 | 11768308
HMR_4018 | ADP + GTP <-> ATP + GDP | mitochondria | 2.7.4.6 | ENSCCRG00000009046 or ENSCCRG00000010629 or ENSCCRG00000011140 or ENSCCRG00000014660 or ENSCCRG00000029218 or ENSCCRG00000036276 or ENSCCRG00000036419 or ENSCCRG00000036679 or ENSCCRG00000048875 | 11768308
HMR_4420 | ADP + dATP -> ATP + dADP | mitochondria | 2.7.4.6 | ENSCCRG00000009046 or ENSCCRG00000010629 or ENSCCRG00000011140 or ENSCCRG00000014660 or ENSCCRG00000029218 or ENSCCRG00000036276 or ENSCCRG00000036419 or ENSCCRG00000036679 or ENSCCRG00000048875 | 11768308
HMR_4572 | ADP + dGTP -> ATP + dGDP | mitochondria | 2.7.4.6 | ENSCCRG00000009046 or ENSCCRG00000010629 or ENSCCRG00000011140 or ENSCCRG00000014660 or ENSCCRG00000029218 or ENSCCRG00000036276 or ENSCCRG00000036419 or ENSCCRG00000036679 or ENSCCRG00000048875 | 11768308, 2546816, 2832402
3NTD7l: 3'-Nucleotidase (AMP), Lysosomal | H2O + 3-Adenosine Monophosphate -> adenosine + Pi | lysosome | 3.1.3.2 | ENSCCRG00000018091 or ENSCCRG00000026546 or ENSCCRG00000036726 or ENSCCRG00000052350 or ENSCCRG00000052357 | -
RE2888N: Peroxidase | H2O2 + urate <-> 2 H+ + urea + alloxan | nucleus | 1.11.1.7 | epx | 10600166